MapMan bin: Protein homeostasis > ubiquitin-proteasome system > ubiquitin-fold protein conjugation > MUB conjugation > ubiquitin-fold protein (MUB)
Species: Marchantia polymorpha
Database: MapMan bin assignment (PLAZA 5.0)
Identifier: 19.2.2.5.1
Parent bin: Protein homeostasis > ubiquitin-proteasome system > ubiquitin-fold protein conjugation > MUB conjugation

Genes assigned to this bin (1):
- Mapoly0070s0081
